Pathway: Arginine biosynthesis - Bacillus velezensis YAU B9601-Y2
KEGG pathway bya00220
Organism: Bacillus velezensis YAU B9601-Y2 (Prokaryotes > Bacteria > Bacilli > Bacillus)
The steps and any description are KEGG's general ones. This genome's genes are matched to them by orthology.
Class: Metabolism > Amino acid metabolism

## Ornithine biosynthesis, glutamate => ornithine (module M00028, complete in this genome)
(1) L-Glutamate => N-Acetyl-L-glutamate. Acetyl-CoA + L-Glutamate <=> CoA + N-Acetyl-L-glutamate (R00259, EC 2.3.1.1). Catalysed by glutamate N-acetyltransferase / amino-acid N-acetyltransferase: argJ (BANAU_1026).
(2) N-Acetyl-L-glutamate => N-Acetyl-L-glutamate 5-phosphate. ATP + N-Acetyl-L-glutamate <=> ADP + N-Acetyl-L-glutamate 5-phosphate (R02649, EC 2.7.2.8). Catalysed by acetylglutamate kinase: argB (BANAU_1027).
(3) N-Acetyl-L-glutamate 5-phosphate => N-Acetyl-L-glutamate 5-semialdehyde. N-Acetyl-L-glutamate 5-semialdehyde + Orthophosphate + NADP+ <=> N-Acetyl-L-glutamate 5-phosphate + NADPH + H+ (R03443, EC 1.2.1.38). Catalysed by N-acetyl-gamma-glutamyl-phosphate reductase: argC (BANAU_1025).
(4) N-Acetyl-L-glutamate 5-semialdehyde => N-Acetylornithine. N-Acetylornithine + 2-Oxoglutarate <=> N-Acetyl-L-glutamate 5-semialdehyde + L-Glutamate (R02283, EC 2.6.1.11). Catalysed by acetylornithine/N-succinyldiaminopimelate aminotransferase: argD (BANAU_1028).
(5) N-Acetylornithine => L-Ornithine. N-Acetylornithine + H2O <=> Acetate + L-Ornithine (R00669, EC 3.5.1.16). Catalysed by acetylornithine deacetylase: yodQ (BANAU_2078). Alternatively: N-Acetylornithine + L-Glutamate <=> L-Ornithine + N-Acetyl-L-glutamate (R02282, EC 2.3.1.35). Catalysed by glutamate N-acetyltransferase / amino-acid N-acetyltransferase: argJ.

## Arginine biosynthesis, ornithine => arginine (module M00844, complete in this genome)
(1) Carbamoyl phosphate + L-Ornithine => L-Citrulline. Carbamoyl phosphate + L-Ornithine <=> Orthophosphate + L-Citrulline (R01398, EC 2.1.3.3). Catalysed by ornithine carbamoyltransferase: argF (BANAU_1031).
(2) L-Citrulline + L-Aspartate => N-(L-Arginino)succinate. ATP + L-Citrulline + L-Aspartate <=> AMP + Diphosphate + N-(L-Arginino)succinate (R01954, EC 6.3.4.5). Catalysed by argininosuccinate synthase: argG (BANAU_2856).
(3) N-(L-Arginino)succinate => L-Arginine + Fumarate. N-(L-Arginino)succinate <=> Fumarate + L-Arginine (R01086, EC 4.3.2.1). Catalysed by argininosuccinate lyase: argH (BANAU_2855).

## Ornithine-ammonia cycle (module M00978, partly present)
(1) Ammonia => L-Glutamine. ATP + L-Glutamate + Ammonia <=> ADP + Orthophosphate + L-Glutamine (R00253, EC 6.3.1.2). Catalysed by glutamine synthetase: glnA (BANAU_1706).
(2) L-Glutamine => Carbamoyl phosphate. 2 ATP + L-Glutamine + HCO3- + H2O <=> 2 ADP + Orthophosphate + L-Glutamate + Carbamoyl phosphate (R00575, EC 6.3.5.5). Catalysed by carbamoyl-phosphate synthase large subunit: carB1 (BANAU_1030), carB3 (BANAU_1503); carbamoyl-phosphate synthase small subunit: carA (BANAU_1029), pyrAA (BANAU_1502).
(3) Carbamoyl phosphate => L-Citrulline. Reaction R01398 (argF), as in step 1 of module M00844.
(4) L-Citrulline => N-(L-Arginino)succinate. Reaction R01954 (argG), as in step 2 of module M00844.
(5) N-(L-Arginino)succinate => L-Arginine. Reaction R01086 (argH), as in step 3 of module M00844.
(6) L-Arginine => CO2 + Ammonia. Reaction R13308. No gene is listed for this step.

## Further reactions
* N-Acetyl-L-citrulline => L-Citrulline. N-Acetyl-L-citrulline + H2O <=> Acetate + L-Citrulline (R09107, EC 3.5.1.16). Catalysed by acetylornithine deacetylase: yodQ.
* L-Arginine => L-Ornithine + Urea. L-Arginine + H2O <=> L-Ornithine + Urea (R00551, EC 3.5.3.1). Catalysed by arginase: rocF (BANAU_3902).
* L-Glutamate <=> Ammonia. L-Glutamate + NAD+ + H2O <=> 2-Oxoglutarate + Ammonia + NADH + H+ (R00243, EC 1.4.1.2). Catalysed by glutamate dehydrogenase: gudB (BANAU_2263), rocG (BANAU_3681).
* L-Arginine <=> L-Citrulline. 2 L-Arginine + 3 Reduced flavodoxin + 4 Oxygen <=> 2 L-Citrulline + 2 Nitric oxide + 3 Oxidized flavodoxin + 4 H2O (R11711, EC 1.14.14.47). Catalysed by nitric-oxide synthase, bacterial: yflM (BANAU_0700).
* L-Glutamine => Ammonia. L-Glutamine + H2O <=> L-Glutamate + Ammonia (R00256, EC 3.5.1.2, 6.3.5.5). Catalysed by glutaminase: ylaM2 (BANAU_1437), ybgJ (BANAU_0226); carbamoyl-phosphate synthase large subunit: carB1, carB3; carbamoyl-phosphate synthase small subunit: carA, pyrAA; phosphoribosylformylglycinamidine synthase subunit PurQ / glutaminase: purQ (BANAU_0604).
* Urea => Ammonia + HCO3-. Urea + 2 H2O <=> HCO3- + 2 Ammonia (R13420, EC 3.5.1.5). Catalysed by urease subunit alpha: ureC (BANAU_3570); urease subunit beta: ureB (BANAU_3571); urease subunit gamma: ureA (BANAU_3572).
* 2-Oxoglutarate => L-Glutamate. L-Aspartate + 2-Oxoglutarate <=> Oxaloacetate + L-Glutamate (R00355, EC 2.6.1.1). Catalysed by aspartate aminotransferase: aatA (BANAU_0590), aspB (BANAU_2203); aspartate aminotransferase: yhdR (BANAU_0885).

## Modules complete in this genome
* Ornithine biosynthesis, glutamate => ornithine (M00028)
* Arginine biosynthesis, ornithine => arginine (M00844)
